A KEGG organism pathway
Organism: Exiguobacterium antarcticum (Prokaryotes > Bacteria > Bacilli > Exiguobacterium)
Derived from the reference map by orthology, which does not show that the pathway is active here.

Reaction sequence 1:
(1) Pyruvate + Thiamin diphosphate => 2-(alpha-Hydroxyethyl)thiamine diphosphate. Pyruvate + Thiamin diphosphate <=> 2-(alpha-Hydroxyethyl)thiamine diphosphate + CO2 (R00014, EC 1.2.4.1). Catalysed by pyruvate dehydrogenase E1 component subunit alpha: pdhA (Eab7_1860); pyruvate dehydrogenase E1 component subunit beta: pdhB (Eab7_1859).
(2) 2-(alpha-Hydroxyethyl)thiamine diphosphate + Enzyme N6-(lipoyl)lysine <=> [Dihydrolipoyllysine-residue acetyltransferase] S-acetyldihydrolipoyllysine + Thiamin diphosphate (R03270, EC 1.2.4.1). Catalysed by pyruvate dehydrogenase E1 component subunit alpha: pdhA; pyruvate dehydrogenase E1 component subunit beta: pdhB.
(3) [Dihydrolipoyllysine-residue acetyltransferase] S-acetyldihydrolipoyllysine <=> Acetyl-CoA + Enzyme N6-(dihydrolipoyl)lysine. Acetyl-CoA + Enzyme N6-(dihydrolipoyl)lysine <=> CoA + [Dihydrolipoyllysine-residue acetyltransferase] S-acetyldihydrolipoyllysine (R02569, EC 2.3.1.12). Catalysed by pyruvate dehydrogenase E2 component (dihydrolipoyllysine-residue acetyltransferase): pdhC (Eab7_1858).
  Alternative to steps 1-3: Pyruvate => Acetyl-CoA. Pyruvate + CoA + NAD+ <=> Acetyl-CoA + CO2 + NADH + H+ (R00209, EC 1.2.1.104). Catalysed by pyruvate dehydrogenase E1 component subunit alpha: pdhA; pyruvate dehydrogenase E1 component subunit beta: pdhB; dihydrolipoyl dehydrogenase: Eab7_0888, Eab7_1857, pdhD (Eab7_0358); pyruvate dehydrogenase E2 component (dihydrolipoyllysine-residue acetyltransferase): pdhC. Alternatively: 2 Reduced ferredoxin + Acetyl-CoA + CO2 + 2 H+ <=> 2 Oxidized ferredoxin + Pyruvate + CoA (R01196, EC 1.2.7.11). Catalysed by 2-oxoglutarate/2-oxoacid ferredoxin oxidoreductase subunit alpha: Eab7_1002; 2-oxoglutarate/2-oxoacid ferredoxin oxidoreductase subunit beta: Eab7_1003.
(4) Enzyme N6-(dihydrolipoyl)lysine <=> Enzyme N6-(lipoyl)lysine. Enzyme N6-(dihydrolipoyl)lysine + NAD+ <=> Enzyme N6-(lipoyl)lysine + NADH + H+ (R07618, EC 1.8.1.4). Catalysed by dihydrolipoyl dehydrogenase: Eab7_0888, Eab7_1857, pdhD.

Reaction sequence 2:
(1) Acetyl-CoA <=> Acetyl phosphate. Acetyl-CoA + Orthophosphate <=> CoA + Acetyl phosphate (R00230, EC 2.3.1.8). Catalysed by phosphate acetyltransferase: pta (Eab7_0206).
(2) Acetyl phosphate <=> Acetate. ATP + Acetate <=> ADP + Acetyl phosphate (R00315, EC 2.7.2.1). Catalysed by acetate kinase: ackA (Eab7_2072).

Further reactions:
  Oxaloacetate <=> (S)-Malate. (S)-Malate + NAD+ <=> Oxaloacetate + NADH + H+ (R00342, EC 1.1.1.37). Catalysed by malate dehydrogenase: mdh (Eab7_2053).
  Phosphoenolpyruvate => Pyruvate. ATP + Pyruvate <=> ADP + Phosphoenolpyruvate (R00200, EC 2.7.1.40). Catalysed by pyruvate kinase: pyk (Eab7_2057).
  Acetyl-CoA + Formate <=> Pyruvate. Acetyl-CoA + Formate <=> CoA + Pyruvate (R00212, EC 2.3.1.54). Catalysed by formate C-acetyltransferase: pflB (Eab7_0581).
  Acetate <=> Acetyl adenylate. ATP + Acetate <=> Diphosphate + Acetyl adenylate (R00316, EC 6.2.1.1). Catalysed by acetyl-CoA synthetase: Eab7_2083.
  Acetyl adenylate <=> Acetyl-CoA. Acetyl adenylate + CoA <=> AMP + Acetyl-CoA (R00236, EC 6.2.1.1). Catalysed by acetyl-CoA synthetase: Eab7_2083.
  Acetyl-CoA => Acetoacetyl-CoA. 2 Acetyl-CoA <=> CoA + Acetoacetyl-CoA (R00238, EC 2.3.1.9). Catalysed by acetyl-CoA C-acetyltransferase: Eab7_1131.
  Pyruvate => Oxaloacetate. ATP + Pyruvate + HCO3- <=> ADP + Orthophosphate + Oxaloacetate (R00344, EC 6.4.1.1). Catalysed by pyruvate carboxylase: Eab7_1843.
  Acetyl-CoA => Malonyl-CoA. ATP + Acetyl-CoA + HCO3- <=> ADP + Orthophosphate + Malonyl-CoA (R00742, EC 6.4.1.2). Catalysed by acetyl-CoA carboxylase, biotin carboxylase subunit: accC (Eab7_0871); acetyl-CoA carboxylase carboxyl transferase subunit alpha: accA (Eab7_2059); acetyl-CoA carboxylase carboxyl transferase subunit beta: accD (Eab7_2060); acetyl-CoA carboxylase biotin carboxyl carrier protein: accB (Eab7_0870).
  Oxaloacetate <=> Phosphoenolpyruvate. ATP + Oxaloacetate <=> ADP + Phosphoenolpyruvate + CO2 (R00341, EC 4.1.1.49). Catalysed by phosphoenolpyruvate carboxykinase (ATP): pckA (Eab7_2132).
  Phosphoenolpyruvate => Pyruvate. Nucleoside triphosphate + Pyruvate <=> NDP + Phosphoenolpyruvate (R02320, EC 2.7.1.40). Catalysed by pyruvate kinase: pyk.
  (S)-Malate <=> Fumarate. (S)-Malate <=> Fumarate + H2O (R01082, EC 4.2.1.2). Catalysed by fumarate hydratase, class II: fumC (Eab7_1595).
  (S)-Malate <=> Oxaloacetate. (S)-Malate + FAD <=> Oxaloacetate + FADH2 (R01257, EC 1.1.5.4). Catalysed by malate dehydrogenase (quinone): mqo (Eab7_2812).
  (S)-Lactate <=> Pyruvate. (S)-Lactate + NAD+ <=> Pyruvate + NADH + H+ (R00703, EC 1.1.1.27). Catalysed by L-lactate dehydrogenase: ldh (Eab7_0839).
  Acetaldehyde <=> Acetyl-CoA. Acetaldehyde + CoA + NAD+ <=> Acetyl-CoA + NADH + H+ (R00228, EC 1.2.1.10). Catalysed by acetaldehyde dehydrogenase / alcohol dehydrogenase: Eab7_1181.
  Acetaldehyde <=> Acetate. Acetaldehyde + NAD+ + H2O <=> Acetate + NADH + H+ (R00710, EC 1.2.1.3). Catalysed by aldehyde dehydrogenase (NAD+): Eab7_0565, dhaS (Eab7_0371).
  Acetaldehyde <=> Acetate. Acetaldehyde + NADP+ + H2O <=> Acetate + NADPH + H+ (R00711, EC 1.2.1.-). Catalysed by aldehyde dehydrogenase: dhaS (Eab7_1574).
  Ethanol <=> Acetaldehyde. Ethanol + NAD+ <=> Acetaldehyde + NADH + H+ (R00754, EC 1.1.1.1). Catalysed by S-(hydroxymethyl)glutathione dehydrogenase / alcohol dehydrogenase: Eab7_2052; acetaldehyde dehydrogenase / alcohol dehydrogenase: Eab7_1181.
  (R)-S-Lactoylglutathione => (R)-Lactate. (R)-S-Lactoylglutathione + H2O <=> Glutathione + (R)-Lactate (R01736, EC 3.1.2.6). Catalysed by hydroxyacylglutathione hydrolase: Eab7_0313, Eab7_0846, Eab7_0549.
  (R)-S-Lactoylglutathione <=> Methylglyoxal. (R)-S-Lactoylglutathione <=> Glutathione + Methylglyoxal (R02530, EC 4.4.1.5). Catalysed by lactoylglutathione lyase: Eab7_1312.

Compounds on the reference map, across all species:
Pyruvate; Acetyl-CoA; Acetate; Oxaloacetate; Succinate; Formate; Thiamin diphosphate; Phosphoenolpyruvate; Malonyl-CoA; Acetaldehyde; Fumarate; (S)-Malate; (S)-Lactate; Acetyl phosphate; (R)-Lactate; Acetoacetyl-CoA; (S)-Lactaldehyde; Ethanol; Methylglyoxal; (R)-Lactaldehyde; (R)-2-Hydroxybutane-1,2,4-tricarboxylate; (R)-2-Ethylmalate; alpha-Isopropylmalate; Acetylenedicarboxylate; (R)-S-Lactoylglutathione; 2-Hydroxyethylenedicarboxylate; 2-(alpha-Hydroxyethyl)thiamine diphosphate; Acetyl adenylate; 2-Propylmalate; Enzyme N6-(lipoyl)lysine; Enzyme N6-(dihydrolipoyl)lysine; [Dihydrolipoyllysine-residue acetyltransferase] S-acetyldihydrolipoyllysine

The pathway described above: Pyruvate metabolism - Exiguobacterium antarcticum
KEGG pathway ean00620
Class: Metabolism > Carbohydrate metabolism

Modules complete in this genome:
  Phosphate acetyltransferase-acetate kinase pathway, acetyl-CoA => acetate (M00579)
  Pyruvate oxidation, pyruvate => acetyl-CoA (M00307)

Related pathways:
  Glycolysis / Gluconeogenesis; Citrate cycle (TCA cycle); Fatty acid biosynthesis; Alanine, aspartate and glutamate metabolism; Glycine, serine and threonine metabolism; Valine, leucine and isoleucine biosynthesis; Lysine biosynthesis; Glyoxylate and dicarboxylate metabolism; Propanoate metabolism; Butanoate metabolism; Nicotinate and nicotinamide metabolism
